A KEGG organism pathway
Organism: Fragaria vesca (woodland strawberry) (Eukaryotes > Plants > Eudicots > Rose family)
The steps and any description are KEGG's general ones. This genome's genes are matched to them by orthology.

Reaction sequence 1:
1. 5-Phospho-alpha-D-ribose 1-diphosphate <=> 1-(5-Phospho-D-ribosyl)-ATP. 1-(5-Phospho-D-ribosyl)-ATP + Diphosphate <=> ATP + 5-Phospho-alpha-D-ribose 1-diphosphate (R01071, EC 2.4.2.17). Catalysed by ATP phosphoribosyltransferase: 101290805.
2. 1-(5-Phospho-D-ribosyl)-ATP => Phosphoribosyl-AMP. 1-(5-Phospho-D-ribosyl)-ATP + H2O <=> Phosphoribosyl-AMP + Diphosphate (R04035, EC 3.6.1.31). Catalysed by phosphoribosyl-AMP cyclohydrolase / phosphoribosyl-ATP pyrophosphohydrolase: 101292080, 101292135.
3. Phosphoribosyl-AMP => 5-(5-Phospho-D-ribosylaminoformimino)-1-(5-phosphoribosyl)-imidazole-4-carboxamide. Phosphoribosyl-AMP + H2O <=> 5-(5-Phospho-D-ribosylaminoformimino)-1-(5-phosphoribosyl)-imidazole-4-carboxamide (R04037, EC 3.5.4.19). Catalysed by phosphoribosyl-AMP cyclohydrolase / phosphoribosyl-ATP pyrophosphohydrolase: 101292080, 101292135.
4. 5-(5-Phospho-D-ribosylaminoformimino)-1-(5-phosphoribosyl)-imidazole-4-carboxamide <=> N-(5'-Phospho-D-1'-ribulosylformimino)-5-amino-1-(5''-phospho-D-ribosyl)-4-imidazolecarboxamide (R04640, EC 5.3.1.16). Catalysed by phosphoribosylformimino-5-aminoimidazole carboxamide ribotide isomerase: 101292721.
5. N-(5'-Phospho-D-1'-ribulosylformimino)-5-amino-1-(5''-phospho-D-ribosyl)-4-imidazolecarboxamide => D-erythro-1-(Imidazol-4-yl)glycerol 3-phosphate. N-(5'-Phospho-D-1'-ribulosylformimino)-5-amino-1-(5''-phospho-D-ribosyl)-4-imidazolecarboxamide + L-Glutamine <=> D-erythro-1-(Imidazol-4-yl)glycerol 3-phosphate + 1-(5'-Phosphoribosyl)-5-amino-4-imidazolecarboxamide + L-Glutamate (R04558, EC 4.3.2.10). Catalysed by imidazole glycerol-phosphate synthase: 101293002.
6. D-erythro-1-(Imidazol-4-yl)glycerol 3-phosphate => 3-(Imidazol-4-yl)-2-oxopropyl phosphate. D-erythro-1-(Imidazol-4-yl)glycerol 3-phosphate <=> 3-(Imidazol-4-yl)-2-oxopropyl phosphate + H2O (R03457, EC 4.2.1.19). Catalysed by imidazoleglycerol-phosphate dehydratase: 101306235.
7. 3-(Imidazol-4-yl)-2-oxopropyl phosphate <=> L-Histidinol phosphate. L-Histidinol phosphate + 2-Oxoglutarate <=> 3-(Imidazol-4-yl)-2-oxopropyl phosphate + L-Glutamate (R03243, EC 2.6.1.9). Catalysed by histidinol-phosphate aminotransferase: 101311613.
8. L-Histidinol phosphate => L-Histidinol. L-Histidinol phosphate + H2O <=> L-Histidinol + Orthophosphate (R03013, EC 3.1.3.15). Catalysed by inositol-phosphate phosphatase / L-galactose 1-phosphate phosphatase / histidinol-phosphatase: 101290997.
9. L-Histidinol => L-Histidinal. L-Histidinol + NAD+ <=> L-Histidinal + NADH + H+ (R03012, EC 1.1.1.23). Catalysed by histidinol dehydrogenase: 101306121.
10. L-Histidinal => L-Histidine. L-Histidinal + H2O + NAD+ <=> L-Histidine + NADH + H+ (R01163, EC 1.1.1.23). Catalysed by histidinol dehydrogenase: 101306121.

Further reactions:
- Imidazole-4-acetaldehyde => Imidazole-4-acetate. Imidazole-4-acetaldehyde + NAD+ + H2O <=> Imidazole-4-acetate + NADH + H+ (R04065, EC 1.2.1.3). Catalysed by aldehyde dehydrogenase (NAD+): 101298221, 101311183, 101309287, 101311533, 101313059, 101310892; aldehyde dehydrogenase family 7 member A1: 101298824.
- Carnosine => beta-Alanyl-N(pi)-methyl-L-histidine. S-Adenosyl-L-methionine + Carnosine <=> S-Adenosyl-L-homocysteine + beta-Alanyl-N(pi)-methyl-L-histidine (R02144, EC 2.1.1.22). Catalysed by carnosine N-methyltransferase: 101309077.

This pathway is Histidine metabolism - Fragaria vesca (woodland strawberry).
KEGG pathway fve00340
Class: Metabolism > Amino acid metabolism

Modules complete in this genome:
- Histidine biosynthesis, PRPP => histidine (M00026)
